Aminobenzoate degradation - Microvirgula aerodenitrificans
KEGG pathway maer00627
Organism: Microvirgula aerodenitrificans (Prokaryotes > Bacteria > Betaproteobacteria > Microvirgula)
The steps and any description are KEGG's general ones. This genome's genes are matched to them by orthology.
Class: Metabolism > Xenobiotics biodegradation and metabolism

Reactions
Benzoyl phosphate => Benzoate. Benzoyl phosphate + H2O <=> Benzoate + Orthophosphate (R01421, EC 3.6.1.7). Catalysed by acylphosphatase: DAI18_12265.
Phenol => 4-Hydroxybenzoate. 4-Hydroxybenzoate <=> Phenol + CO2 (R01238, EC 4.1.1.61). Catalysed by flavin prenyltransferase: DAI18_12150, DAI18_16745.
Gallate => 1,2,3-Trihydroxybenzene. Gallate <=> 1,2,3-Trihydroxybenzene + CO2 (R03247, EC 4.1.1.59). Catalysed by gallate decarboxylase subunit C: DAI18_16740.
